Pathway: Riboflavin metabolism - Pseudomonas ogarae SWRI108
KEGG pathway pza00740
Organism: Pseudomonas ogarae SWRI108 (Prokaryotes > Bacteria > other Gammaproteobacteria > Pseudomonas)
Genes are placed on KEGG's reference pathway by orthology. The organism may not use every step.
Class: Metabolism > Metabolism of cofactors and vitamins

Riboflavin biosynthesis, plants and bacteria, GTP => riboflavin/FMN/FAD (module M00125, complete in this genome)
(1) GTP => 2,5-Diamino-6-(5-phospho-D-ribosylamino)pyrimidin-4(3H)-one. GTP + 4 H2O <=> Formate + 2,5-Diamino-6-(5-phospho-D-ribosylamino)pyrimidin-4(3H)-one + 2 Orthophosphate (R00425, EC 3.5.4.25). Catalysed by GTP cyclohydrolase II: ribA (HU749_026565); 3,4-dihydroxy 2-butanone 4-phosphate synthase / GTP cyclohydrolase II: HU749_016470, HU749_026595.
(2) 2,5-Diamino-6-(5-phospho-D-ribosylamino)pyrimidin-4(3H)-one => 5-Amino-6-(5'-phosphoribosylamino)uracil. 2,5-Diamino-6-(5-phospho-D-ribosylamino)pyrimidin-4(3H)-one + H2O <=> 5-Amino-6-(5'-phosphoribosylamino)uracil + Ammonia (R03459, EC 3.5.4.26). Catalysed by diaminohydroxyphosphoribosylaminopyrimidine deaminase / 5-amino-6-(5-phosphoribosylamino)uracil reductase: ribD (HU749_026605).
(3) 5-Amino-6-(5'-phosphoribosylamino)uracil => 5-Amino-6-(5'-phospho-D-ribitylamino)uracil. 5-Amino-6-(5'-phospho-D-ribitylamino)uracil + NADP+ <=> 5-Amino-6-(5'-phosphoribosylamino)uracil + NADPH + H+ (R03458, EC 1.1.1.193). Catalysed by diaminohydroxyphosphoribosylaminopyrimidine deaminase / 5-amino-6-(5-phosphoribosylamino)uracil reductase: ribD.
(4) 5-Amino-6-(5'-phospho-D-ribitylamino)uracil => 5-Amino-6-(1-D-ribitylamino)uracil. 5-Amino-6-(5'-phospho-D-ribitylamino)uracil + H2O <=> 5-Amino-6-(1-D-ribitylamino)uracil + Orthophosphate (R07280, EC 3.1.3.104). Catalysed by FMN hydrolase / 5-amino-6-(5-phospho-D-ribitylamino)uracil phosphatase: HU749_029065.
(5) New starting compound: D-Ribulose 5-phosphate => L-3,4-Dihydroxybutan-2-one 4-phosphate. D-Ribulose 5-phosphate <=> L-3,4-Dihydroxybutan-2-one 4-phosphate + Formate (R07281, EC 4.1.99.12). Catalysed by 3,4-dihydroxy 2-butanone 4-phosphate synthase / GTP cyclohydrolase II: HU749_016470, HU749_026595.
(6) 5-Amino-6-(1-D-ribitylamino)uracil + L-3,4-Dihydroxybutan-2-one 4-phosphate => 6,7-Dimethyl-8-(D-ribityl)lumazine. 5-Amino-6-(1-D-ribitylamino)uracil + L-3,4-Dihydroxybutan-2-one 4-phosphate <=> 6,7-Dimethyl-8-(D-ribityl)lumazine + 2 H2O + Orthophosphate (R04457, EC 2.5.1.78). Catalysed by 6,7-dimethyl-8-ribityllumazine synthase: HU749_022785, ribE (HU749_026590).
(7) 6,7-Dimethyl-8-(D-ribityl)lumazine => Riboflavin. 2 6,7-Dimethyl-8-(D-ribityl)lumazine <=> Riboflavin + 5-Amino-6-(1-D-ribitylamino)uracil (R00066, EC 2.5.1.9). Catalysed by riboflavin synthase: HU749_026600.
(8) Riboflavin => FMN. ATP + Riboflavin <=> ADP + FMN (R00549, EC 2.7.1.26). Catalysed by riboflavin kinase / FMN adenylyltransferase: ribF (HU749_025610).
(9) FMN => FAD. ATP + FMN <=> Diphosphate + FAD (R00161, EC 2.7.7.2). Catalysed by riboflavin kinase / FMN adenylyltransferase: ribF.

Further reactions
  FMN => Riboflavin. FMN + H2O <=> Riboflavin + Orthophosphate (R00548, EC 3.1.3.102). Catalysed by FMN hydrolase / 5-amino-6-(5-phospho-D-ribitylamino)uracil phosphatase: HU749_029065.
  FMN => Reduced FMN. Reduced FMN + NAD+ <=> FMN + NADH + H+ (R05705, EC 1.5.1.36). Catalysed by 4-hydroxyphenylacetate 3-hydroxylase, reductase component: HU749_016650.
  Reduced FMN => Dimethylbenzimidazole. Reduced FMN + Oxygen <=> Dimethylbenzimidazole + D-Erythrose 4-phosphate + H2O (R09083, EC 1.13.11.79). Catalysed by 5,6-dimethylbenzimidazole synthase: bluB (HU749_022435).
  Dimethylallyl phosphate + Reduced FMN => Prenylated FMNH2. Dimethylallyl phosphate + Reduced FMN <=> Prenylated FMNH2 + Orthophosphate (R11225, EC 2.5.1.129). Catalysed by flavin prenyltransferase: ubiX (HU749_026265).
  FMN => Reduced FMN. Reduced FMN + NADP+ <=> FMN + NADPH + H+ (R05706, EC 1.5.1.38). Catalysed by FMN reductase: msuE (HU749_015195), ssuE (HU749_028600).
  Riboflavin => Reduced riboflavin. Reduced riboflavin + NAD+ <=> Riboflavin + NADH + H+ (R09750, EC 1.5.1.36). Catalysed by 4-hydroxyphenylacetate 3-hydroxylase, reductase component: HU749_016650.
  FAD => FADH2. FADH2 + NAD+ <=> FAD + NADH + H+ (R09748, EC 1.5.1.36). Catalysed by 4-hydroxyphenylacetate 3-hydroxylase, reductase component: HU749_016650.
  Dimethylallyl diphosphate => Dimethylallyl phosphate. Dimethylallyl diphosphate + H2O <=> Dimethylallyl phosphate + Orthophosphate (R12896, EC 3.6.1.-). Catalysed by ADP-ribose diphosphatase: HU749_003615.

Compounds on the reference map, across all species
FAD; GTP; FMN; D-Ribulose 5-phosphate; Dimethylallyl diphosphate; Riboflavin; Ribitol; Reduced riboflavin; 5-Amino-6-(5'-phosphoribosylamino)uracil; 2,5-Diamino-6-(5-phospho-D-ribosylamino)pyrimidin-4(3H)-one; FADH2; Prenol; Lumichrome; Reduced FMN; Dimethylbenzimidazole; 6,7-Dimethyl-8-(D-ribityl)lumazine; 5-Amino-6-(5'-phospho-D-ribitylamino)uracil; 5-Amino-6-(1-D-ribitylamino)uracil; 7-Hydroxy-6-methyl-8-ribityllumazine; L-3,4-Dihydroxybutan-2-one 4-phosphate; 2-Amino-5-formylamino-6-(5-phospho-D-ribosylamino)pyrimidin-4(3H)-one; 2,5-Diamino-6-(5-phospho-D-ribitylamino)pyrimidin-4(3H)-one; Dimethylallyl phosphate; Prenylated FMNH2

Modules complete in this genome
  Riboflavin biosynthesis, plants and bacteria, GTP => riboflavin/FMN/FAD (M00125)

Related pathways
  Pentose phosphate pathway; Pentose and glucuronate interconversions; Purine metabolism; Porphyrin metabolism; Terpenoid backbone biosynthesis
